# Lj2g3v1695340 targets

Organism: Lotus japonicus
Source: PlantRegMap
Method: promoter scan with the factor's binding motif, no further support

Genes with the motif in their promoter (1811):
Lj0g3v0000249, Lj0g3v0001679, Lj0g3v0002829, Lj0g3v0004349, Lj0g3v0004379, Lj0g3v0006139, Lj0g3v0007439, Lj0g3v0007459, Lj0g3v0007469, Lj0g3v0007809, Lj0g3v0007849, Lj0g3v0007909, Lj0g3v0008219, Lj0g3v0008639, Lj0g3v0010339, Lj0g3v0010629, Lj0g3v0010639, Lj0g3v0011209, Lj0g3v0016229, Lj0g3v0016309, Lj0g3v0016389, Lj0g3v0016569, Lj0g3v0017949, Lj0g3v0019199, Lj0g3v0020709,
Lj0g3v0020849, Lj0g3v0021589, Lj0g3v0023369, Lj0g3v0023379, Lj0g3v0023789, Lj0g3v0024919, Lj0g3v0026779, Lj0g3v0026789, Lj0g3v0032699, Lj0g3v0033079, Lj0g3v0033109, Lj0g3v0033189, Lj0g3v0033309, Lj0g3v0034489, Lj0g3v0034549, Lj0g3v0035939, Lj0g3v0036409, Lj0g3v0036579, Lj0g3v0036629, Lj0g3v0039169, Lj0g3v0039369, Lj0g3v0040019, Lj0g3v0041089, Lj0g3v0041599, Lj0g3v0041699,
Lj0g3v0041829, Lj0g3v0041839, Lj0g3v0041859, Lj0g3v0042599, Lj0g3v0042709, Lj0g3v0043209, Lj0g3v0043219, Lj0g3v0043459, Lj0g3v0044149, Lj0g3v0044159, Lj0g3v0044849, Lj0g3v0044869, Lj0g3v0044879, Lj0g3v0044889, Lj0g3v0045259, Lj0g3v0046199, Lj0g3v0046659, Lj0g3v0046819, Lj0g3v0046859, Lj0g3v0047059, Lj0g3v0047609, Lj0g3v0048599, Lj0g3v0049169, Lj0g3v0050249, Lj0g3v0050709,
Lj0g3v0050739, Lj0g3v0054689, Lj0g3v0055179, Lj0g3v0056559, Lj0g3v0057019, Lj0g3v0057709.3, Lj0g3v0057999, Lj0g3v0058439, Lj0g3v0058449, Lj0g3v0058489, Lj0g3v0058529, Lj0g3v0058539, Lj0g3v0058729, Lj0g3v0059019, Lj0g3v0059139, Lj0g3v0059359, Lj0g3v0059629, Lj0g3v0059749, Lj0g3v0059989, Lj0g3v0060479, Lj0g3v0061149, Lj0g3v0061609, Lj0g3v0061769, Lj0g3v0061779, Lj0g3v0062599,
Lj0g3v0063489, Lj0g3v0063869, Lj0g3v0064019.2, Lj0g3v0064329, Lj0g3v0065089, Lj0g3v0065539, Lj0g3v0066279, Lj0g3v0067369, Lj0g3v0067389, Lj0g3v0068009, Lj0g3v0068209, Lj0g3v0070409, Lj0g3v0070589, Lj0g3v0071589, Lj0g3v0072589, Lj0g3v0073039, Lj0g3v0074419, Lj0g3v0074429, Lj0g3v0075289, Lj0g3v0075689, Lj0g3v0076569, Lj0g3v0077249, Lj0g3v0077609, Lj0g3v0077959, Lj0g3v0078179,
Lj0g3v0078319, Lj0g3v0079049, Lj0g3v0079649, Lj0g3v0079659, Lj0g3v0079869, Lj0g3v0080099, Lj0g3v0080709, Lj0g3v0080719, Lj0g3v0080869, Lj0g3v0081689, Lj0g3v0082169, Lj0g3v0083199, Lj0g3v0083229, Lj0g3v0084349, Lj0g3v0084359, Lj0g3v0084679, Lj0g3v0084999, Lj0g3v0085409, Lj0g3v0085429, Lj0g3v0085769, Lj0g3v0086489, Lj0g3v0086659, Lj0g3v0087179, Lj0g3v0087509, Lj0g3v0089349,
Lj0g3v0090589, Lj0g3v0091069, Lj0g3v0091299, Lj0g3v0091849, Lj0g3v0092269, Lj0g3v0092809, Lj0g3v0095369, Lj0g3v0095379, Lj0g3v0095909, Lj0g3v0096179, Lj0g3v0096189, Lj0g3v0096249, Lj0g3v0096479, Lj0g3v0096679, Lj0g3v0098889, Lj0g3v0099189, Lj0g3v0099329, Lj0g3v0100609, Lj0g3v0101029, Lj0g3v0101039, Lj0g3v0101599, Lj0g3v0102259, Lj0g3v0102359, Lj0g3v0102609, Lj0g3v0102899,
Lj0g3v0103649, Lj0g3v0103749, Lj0g3v0103809, Lj0g3v0103969, Lj0g3v0104849, Lj0g3v0106709, Lj0g3v0107049, Lj0g3v0107369, Lj0g3v0108299, Lj0g3v0108469, Lj0g3v0109509, Lj0g3v0109519, Lj0g3v0109639, Lj0g3v0110099, Lj0g3v0113289, Lj0g3v0113449, Lj0g3v0113739, Lj0g3v0114799, Lj0g3v0114799.5, Lj0g3v0114899, Lj0g3v0115169, Lj0g3v0115329, Lj0g3v0115479, Lj0g3v0117059, Lj0g3v0117189,
Lj0g3v0117449, Lj0g3v0118019, Lj0g3v0118079, Lj0g3v0118139, Lj0g3v0118379, Lj0g3v0118589, Lj0g3v0118889, Lj0g3v0120959, Lj0g3v0122529, Lj0g3v0124009, Lj0g3v0124299, Lj0g3v0124309, Lj0g3v0125169, Lj0g3v0126409, Lj0g3v0127629, Lj0g3v0128259, Lj0g3v0128349, Lj0g3v0128509, Lj0g3v0128539, Lj0g3v0129149, Lj0g3v0130329, Lj0g3v0130579, Lj0g3v0130789, Lj0g3v0130809, Lj0g3v0130989,
Lj0g3v0132049, Lj0g3v0132689, Lj0g3v0132699, Lj0g3v0133219, Lj0g3v0133239, Lj0g3v0133599, Lj0g3v0134749, Lj0g3v0134789, Lj0g3v0134869, Lj0g3v0135249, Lj0g3v0135859, Lj0g3v0136149, Lj0g3v0136749, Lj0g3v0136889, Lj0g3v0137489, Lj0g3v0137999, Lj0g3v0138009, Lj0g3v0138149, Lj0g3v0138429, Lj0g3v0139449, Lj0g3v0140279, Lj0g3v0140819, Lj0g3v0141049, Lj0g3v0141319, Lj0g3v0141999,
Lj0g3v0142109, Lj0g3v0142239, Lj0g3v0143349, Lj0g3v0143359, Lj0g3v0144099, Lj0g3v0144159, Lj0g3v0145539, Lj0g3v0146479, Lj0g3v0147969, Lj0g3v0147979, Lj0g3v0147989, Lj0g3v0148469, Lj0g3v0149039, Lj0g3v0149049, Lj0g3v0149409, Lj0g3v0149969, Lj0g3v0151469, Lj0g3v0152269, Lj0g3v0152599, Lj0g3v0152709, Lj0g3v0152779, Lj0g3v0153519, Lj0g3v0153799, Lj0g3v0154059, Lj0g3v0154259,
Lj0g3v0154369, Lj0g3v0154409, Lj0g3v0154439, Lj0g3v0155029, Lj0g3v0155559, Lj0g3v0156299, Lj0g3v0156679, Lj0g3v0157619, Lj0g3v0157629, Lj0g3v0157989, Lj0g3v0158129, Lj0g3v0158289, Lj0g3v0158389, Lj0g3v0161189, Lj0g3v0161519, Lj0g3v0161979, Lj0g3v0162339, Lj0g3v0162449, Lj0g3v0163769, Lj0g3v0165349, Lj0g3v0165779, Lj0g3v0166259, Lj0g3v0167509, Lj0g3v0167999, Lj0g3v0168559,
Lj0g3v0168769, Lj0g3v0168909, Lj0g3v0169309, Lj0g3v0169969, Lj0g3v0170009, Lj0g3v0170429, Lj0g3v0170449, Lj0g3v0170459, Lj0g3v0171149, Lj0g3v0172449, Lj0g3v0173369, Lj0g3v0173749, Lj0g3v0173999, Lj0g3v0174189, Lj0g3v0174599, Lj0g3v0174929, Lj0g3v0175809, Lj0g3v0176739, Lj0g3v0177589, Lj0g3v0177669, Lj0g3v0177709, Lj0g3v0178099, Lj0g3v0179889, Lj0g3v0180459, Lj0g3v0182399,
Lj0g3v0183329, Lj0g3v0184349, Lj0g3v0184359, Lj0g3v0186739, Lj0g3v0187589, Lj0g3v0188099, Lj0g3v0188469, Lj0g3v0188909, Lj0g3v0190219, Lj0g3v0191899, Lj0g3v0192329, Lj0g3v0192659, Lj0g3v0193109, Lj0g3v0193419, Lj0g3v0194129, Lj0g3v0194299, Lj0g3v0194629, Lj0g3v0195859, Lj0g3v0195929, Lj0g3v0196199, Lj0g3v0196829, Lj0g3v0197749, Lj0g3v0198379, Lj0g3v0198719, Lj0g3v0199459,
Lj0g3v0200399, Lj0g3v0200469, Lj0g3v0202269, Lj0g3v0203419, Lj0g3v0203439, Lj0g3v0203609, Lj0g3v0204439, Lj0g3v0205519, Lj0g3v0205709, Lj0g3v0208309, Lj0g3v0208319, Lj0g3v0208509, Lj0g3v0208719, Lj0g3v0209449, Lj0g3v0209939, Lj0g3v0210159, Lj0g3v0210169, Lj0g3v0210329, Lj0g3v0210339, Lj0g3v0210869, Lj0g3v0212309, Lj0g3v0212319, Lj0g3v0212979, Lj0g3v0213789, Lj0g3v0213989,
Lj0g3v0214559, Lj0g3v0214889, Lj0g3v0215189, Lj0g3v0215199, Lj0g3v0216419, Lj0g3v0216599, Lj0g3v0216849, Lj0g3v0219089, Lj0g3v0219819, Lj0g3v0220149, Lj0g3v0221699, Lj0g3v0223159, Lj0g3v0223569, Lj0g3v0224019, Lj0g3v0224339, Lj0g3v0225309, Lj0g3v0227509, Lj0g3v0228379, Lj0g3v0228729, Lj0g3v0229329, Lj0g3v0229449, Lj0g3v0229639, Lj0g3v0229719, Lj0g3v0230099, Lj0g3v0231699,
Lj0g3v0232569, Lj0g3v0234649, Lj0g3v0235009, Lj0g3v0235049, Lj0g3v0235399, Lj0g3v0236049, Lj0g3v0236719, Lj0g3v0236729, Lj0g3v0236859, Lj0g3v0237159, Lj0g3v0237369, Lj0g3v0237949, Lj0g3v0238009, Lj0g3v0238069, Lj0g3v0238159, Lj0g3v0239059, Lj0g3v0239119, Lj0g3v0239139, Lj0g3v0239319, Lj0g3v0239649, Lj0g3v0239809, Lj0g3v0239829, Lj0g3v0240129, Lj0g3v0240139, Lj0g3v0240149,
Lj0g3v0240859, Lj0g3v0241009, Lj0g3v0241069, Lj0g3v0241079, Lj0g3v0241089, Lj0g3v0241789, Lj0g3v0241879, Lj0g3v0242119, Lj0g3v0242669, Lj0g3v0243689, Lj0g3v0244149, Lj0g3v0244189, Lj0g3v0245649, Lj0g3v0246739, Lj0g3v0246849, Lj0g3v0247339, Lj0g3v0248899, Lj0g3v0248909, Lj0g3v0249289, Lj0g3v0251069, Lj0g3v0251489, Lj0g3v0252309, Lj0g3v0252379, Lj0g3v0252609, Lj0g3v0252829,
Lj0g3v0253029, Lj0g3v0253179, Lj0g3v0253949, Lj0g3v0253989, Lj0g3v0254079, Lj0g3v0254299, Lj0g3v0255089, Lj0g3v0256859, Lj0g3v0257119, Lj0g3v0257229, Lj0g3v0257379, Lj0g3v0257589, Lj0g3v0258599, Lj0g3v0258639, Lj0g3v0258789, Lj0g3v0259179, Lj0g3v0259389, Lj0g3v0259879, Lj0g3v0260109, Lj0g3v0261399, Lj0g3v0261959, Lj0g3v0263119, Lj0g3v0263429, Lj0g3v0264389, Lj0g3v0264399,
Lj0g3v0264669, Lj0g3v0264959, Lj0g3v0265389, Lj0g3v0266069, Lj0g3v0266589, Lj0g3v0266779, Lj0g3v0266899, Lj0g3v0267339, Lj0g3v0267349, Lj0g3v0268069, Lj0g3v0268659, Lj0g3v0269009, Lj0g3v0269599, Lj0g3v0271149, Lj0g3v0271619, Lj0g3v0272969, Lj0g3v0273439, Lj0g3v0273709, Lj0g3v0273789, Lj0g3v0274859, Lj0g3v0275399, Lj0g3v0276089, Lj0g3v0276179, Lj0g3v0276329, Lj0g3v0276799,
Lj0g3v0276829, Lj0g3v0276859, Lj0g3v0278009, Lj0g3v0278879, Lj0g3v0280359, Lj0g3v0281229, Lj0g3v0281439, Lj0g3v0281869, Lj0g3v0282639, Lj0g3v0283899, Lj0g3v0284609, Lj0g3v0284689, Lj0g3v0285339, Lj0g3v0285349, Lj0g3v0287149, Lj0g3v0287389, Lj0g3v0287599, Lj0g3v0288119, Lj0g3v0288669, Lj0g3v0288739, Lj1g3v0001060, Lj1g3v0052240, Lj1g3v0053670, Lj1g3v0112700, Lj1g3v0114190,
Lj1g3v0116370, Lj1g3v0129520, Lj1g3v0131190, Lj1g3v0131230, Lj1g3v0131240, Lj1g3v0131290, Lj1g3v0244390, Lj1g3v0244650, Lj1g3v0244700, Lj1g3v0246870, Lj1g3v0295780, Lj1g3v0295790, Lj1g3v0318130, Lj1g3v0411280, Lj1g3v0415000, Lj1g3v0415100, Lj1g3v0415810, Lj1g3v0415840, Lj1g3v0415950, Lj1g3v0416370, Lj1g3v0465610, Lj1g3v0477780, Lj1g3v0526500, Lj1g3v0536870, Lj1g3v0569360,
Lj1g3v0569370, Lj1g3v0593580, Lj1g3v0606380, Lj1g3v0682850, Lj1g3v0705320, Lj1g3v0705410, Lj1g3v0808650, Lj1g3v0872960, Lj1g3v0874170, Lj1g3v0874180, Lj1g3v0935410, Lj1g3v0948600, Lj1g3v0984550, Lj1g3v0984620, Lj1g3v1030050, Lj1g3v1049430, Lj1g3v1063550, Lj1g3v1092700, Lj1g3v1092710, Lj1g3v1147520, Lj1g3v1169750, Lj1g3v1169760, Lj1g3v1169770, Lj1g3v1182000, Lj1g3v1183410,
Lj1g3v1207870, Lj1g3v1207880, Lj1g3v1219020, Lj1g3v1219030, Lj1g3v1222570, Lj1g3v1222580, Lj1g3v1289070, Lj1g3v1290340, Lj1g3v1303700, Lj1g3v1354730, Lj1g3v1358990.2, Lj1g3v1363200, Lj1g3v1363400, Lj1g3v1381010, Lj1g3v1386390, Lj1g3v1386510, Lj1g3v1386520, Lj1g3v1386690, Lj1g3v1386710, Lj1g3v1386720, Lj1g3v1387070, Lj1g3v1399210, Lj1g3v1409270, Lj1g3v1442770, Lj1g3v1442800,
Lj1g3v1486260, Lj1g3v1486350, Lj1g3v1500470, Lj1g3v1513620, Lj1g3v1526140, Lj1g3v1548800, Lj1g3v1559020, Lj1g3v1561400, Lj1g3v1585850, Lj1g3v1596890, Lj1g3v1627520, Lj1g3v1721260, Lj1g3v1744600, Lj1g3v1788000, Lj1g3v1788130, Lj1g3v1788450, Lj1g3v1816580, Lj1g3v1819840, Lj1g3v1900600, Lj1g3v1913890, Lj1g3v1931330, Lj1g3v1932780, Lj1g3v1965110, Lj1g3v1991490, Lj1g3v2035290,
Lj1g3v2036660, Lj1g3v2038830, Lj1g3v2038840, Lj1g3v2068840, Lj1g3v2070910, Lj1g3v2095500, Lj1g3v2095750, Lj1g3v2095780, Lj1g3v2095790, Lj1g3v2097280, Lj1g3v2126000, Lj1g3v2126090, Lj1g3v2126210, Lj1g3v2143370, Lj1g3v2153390, Lj1g3v2155480, Lj1g3v2195300, Lj1g3v2195320, Lj1g3v2249550, Lj1g3v2254720, Lj1g3v2279490, Lj1g3v2296410, Lj1g3v2325640, Lj1g3v2326650, Lj1g3v2327890,
Lj1g3v2370090, Lj1g3v2370100, Lj1g3v2374830, Lj1g3v2376930, Lj1g3v2416500, Lj1g3v2416510, Lj1g3v2416520, Lj1g3v2429780, Lj1g3v2482390, Lj1g3v2482510, Lj1g3v2534950, Lj1g3v2536170, Lj1g3v2596960, Lj1g3v2609230, Lj1g3v2611420, Lj1g3v2624810, Lj1g3v2624830, Lj1g3v2625980, Lj1g3v2626170, Lj1g3v2656180, Lj1g3v2713890, Lj1g3v2728160, Lj1g3v2808000, Lj1g3v2808030, Lj1g3v2808100,
Lj1g3v2809390, Lj1g3v2883820, Lj1g3v2896220, Lj1g3v2920610, Lj1g3v2922660, Lj1g3v2922960, Lj1g3v2923000, Lj1g3v2923010, Lj1g3v2925250, Lj1g3v2941760, Lj1g3v2941860, Lj1g3v2941900, Lj1g3v2953640, Lj1g3v2953730, Lj1g3v2984480, Lj1g3v2994550, Lj1g3v2995590, Lj1g3v3021210, Lj1g3v3023770, Lj1g3v3090470, Lj1g3v3101610, Lj1g3v3103940, Lj1g3v3193550, Lj1g3v3217880, Lj1g3v3218000,
Lj1g3v3233400, Lj1g3v3244530, Lj1g3v3244540, Lj1g3v3268800, Lj1g3v3328880, Lj1g3v3329660, Lj1g3v3329850, Lj1g3v3330660, Lj1g3v3343880, Lj1g3v3354280, Lj1g3v3354290, Lj1g3v3404490, Lj1g3v3440160, Lj1g3v3442630, Lj1g3v3444140, Lj1g3v3446440, Lj1g3v3457470, Lj1g3v3458530, Lj1g3v3466070, Lj1g3v3476140, Lj1g3v3478250, Lj1g3v3553730, Lj1g3v3553760, Lj1g3v3590720, Lj1g3v3593850,
Lj1g3v3594950, Lj1g3v3631690, Lj1g3v3643300, Lj1g3v3658810, Lj1g3v3690180, Lj1g3v3704950, Lj1g3v3716420, Lj1g3v3765020, Lj1g3v3768300, Lj1g3v3834180, Lj1g3v3835580, Lj1g3v3835820, Lj1g3v3835830, Lj1g3v3891840, Lj1g3v3891980, Lj1g3v3892320, Lj1g3v3902590, Lj1g3v3902720, Lj1g3v3904420, Lj1g3v3904620, Lj1g3v3904630, Lj1g3v3930420, Lj1g3v3943530, Lj1g3v3964540, Lj1g3v3974780,
Lj1g3v3974820, Lj1g3v3975450, Lj1g3v3979300, Lj1g3v4069320, Lj1g3v4069330, Lj1g3v4079400, Lj1g3v4106970, Lj1g3v4107120, Lj1g3v4119290, Lj1g3v4139360, Lj1g3v4139380, Lj1g3v4226910, Lj1g3v4241080, Lj1g3v4251230, Lj1g3v4317490, Lj1g3v4317500, Lj1g3v4317510, Lj1g3v4327760, Lj1g3v4446980, Lj1g3v4449230, Lj1g3v4449240, Lj1g3v4469080, Lj1g3v4483400, Lj1g3v4483780, Lj1g3v4483910,
Lj1g3v4483920, Lj1g3v4515490, Lj1g3v4515510, Lj1g3v4515850, Lj1g3v4528420, Lj1g3v4528570, Lj1g3v4528760, Lj1g3v4552380, Lj1g3v4554720, Lj1g3v4564980, Lj1g3v4565010, Lj1g3v4578830, Lj1g3v4578940, Lj1g3v4579090, Lj1g3v4590940, Lj1g3v4691540, Lj1g3v4691600, Lj1g3v4691610, Lj1g3v4691730, Lj1g3v4692880.2, Lj1g3v4699690, Lj1g3v4728940, Lj1g3v4728960, Lj1g3v4729290, Lj1g3v4752520,
Lj1g3v4753150, Lj1g3v4763790, Lj1g3v4764160, Lj1g3v4764240, Lj1g3v4764600, Lj1g3v4764680.3, Lj1g3v4765150, Lj1g3v4789570, Lj1g3v4820000, Lj1g3v4830410, Lj1g3v4830480, Lj1g3v4831750, Lj1g3v4831780, Lj1g3v4838350, Lj1g3v4848430, Lj1g3v4863040, Lj1g3v4885860, Lj1g3v4899080, Lj1g3v4919800, Lj1g3v4954970, Lj1g3v4955340, Lj1g3v4957630, Lj1g3v4957650, Lj1g3v4995160, Lj1g3v4997230,
Lj1g3v4998500, Lj1g3v5020800, Lj1g3v5021030, Lj1g3v5035000, Lj1g3v5038220.3, Lj1g3v5060410, Lj1g3v5061250, Lj1g3v5062760, Lj2g3v0039230, Lj2g3v0039390, Lj2g3v0205600, Lj2g3v0237250, Lj2g3v0286940, Lj2g3v0343910, Lj2g3v0435400, Lj2g3v0435570, Lj2g3v0461500, Lj2g3v0510110, Lj2g3v0523260, Lj2g3v0549950, Lj2g3v0571750, Lj2g3v0604120, Lj2g3v0620860, Lj2g3v0621200, Lj2g3v0621230,
Lj2g3v0621780, Lj2g3v0621810, Lj2g3v0632150, Lj2g3v0632790, Lj2g3v0633880, Lj2g3v0635210, Lj2g3v0635440, Lj2g3v0636030, Lj2g3v0636070, Lj2g3v0636300, Lj2g3v0658090, Lj2g3v0658260, Lj2g3v0661570, Lj2g3v0677930, Lj2g3v0690390, Lj2g3v0694750, Lj2g3v0744280, Lj2g3v0766410, Lj2g3v0776990, Lj2g3v0777000, Lj2g3v0777060, Lj2g3v0777360, Lj2g3v0783690, Lj2g3v0808890, Lj2g3v0813500,
Lj2g3v0824770, Lj2g3v0847980, Lj2g3v0847990, Lj2g3v0852090, Lj2g3v0855270, Lj2g3v0866660, Lj2g3v0876700, Lj2g3v0878760, Lj2g3v0878770, Lj2g3v0907500, Lj2g3v0911630, Lj2g3v0914200, Lj2g3v0914210, Lj2g3v0914220, Lj2g3v0915050, Lj2g3v1002620, Lj2g3v1014270, Lj2g3v1014490, Lj2g3v1014500, Lj2g3v1019790, Lj2g3v1019820, Lj2g3v1019830, Lj2g3v1019900, Lj2g3v1022140, Lj2g3v1034490,
Lj2g3v1034560, Lj2g3v1034640, Lj2g3v1034670, Lj2g3v1034670.2, Lj2g3v1058170, Lj2g3v1068840, Lj2g3v1068850, Lj2g3v1069020, Lj2g3v1069160, Lj2g3v1079560, Lj2g3v1102950, Lj2g3v1104000, Lj2g3v1106450, Lj2g3v1155510, Lj2g3v1169930, Lj2g3v1169940, Lj2g3v1172250, Lj2g3v1192980, Lj2g3v1193050, Lj2g3v1196540, Lj2g3v1196750, Lj2g3v1225630, Lj2g3v1225640, Lj2g3v1252710, Lj2g3v1252760,
Lj2g3v1254010, Lj2g3v1277340, Lj2g3v1277350, Lj2g3v1277510, Lj2g3v1277580, Lj2g3v1277770, Lj2g3v1277820, Lj2g3v1277830, Lj2g3v1277930, Lj2g3v1349150, Lj2g3v1349180, Lj2g3v1364760, Lj2g3v1378990, Lj2g3v1415070, Lj2g3v1415340, Lj2g3v1415430, Lj2g3v1436750, Lj2g3v1436860, Lj2g3v1436870, Lj2g3v1437080, Lj2g3v1454950, Lj2g3v1457530, Lj2g3v1457540, Lj2g3v1467820, Lj2g3v1468210,
Lj2g3v1472950, Lj2g3v1485040, Lj2g3v1510560, Lj2g3v1549560, Lj2g3v1549660, Lj2g3v1549670, Lj2g3v1550510, Lj2g3v1561960, Lj2g3v1644370, Lj2g3v1644380, Lj2g3v1646650, Lj2g3v1670850, Lj2g3v1670930, Lj2g3v1705420, Lj2g3v1706540, Lj2g3v1728900, Lj2g3v1728910, Lj2g3v1729100, Lj2g3v1768560, Lj2g3v1779790, Lj2g3v1801880, Lj2g3v1804130, Lj2g3v1815180, Lj2g3v1828890, Lj2g3v1862460,
Lj2g3v1877660, Lj2g3v1877670, Lj2g3v1880780, Lj2g3v1880790, Lj2g3v1968260, Lj2g3v1984120, Lj2g3v1984210, Lj2g3v1984790, Lj2g3v1985010, Lj2g3v1985340, Lj2g3v1988780, Lj2g3v1988810, Lj2g3v1988900, Lj2g3v1989150, Lj2g3v2001630, Lj2g3v2002650, Lj2g3v2002870, Lj2g3v2003040, Lj2g3v2015200, Lj2g3v2017360, Lj2g3v2028930, Lj2g3v2084410, Lj2g3v2087730, Lj2g3v2087750, Lj2g3v2088370,
Lj2g3v2100900, Lj2g3v2124330, Lj2g3v2124440, Lj2g3v2124450, Lj2g3v2125410, Lj2g3v2183120, Lj2g3v2196570, Lj2g3v2221850, Lj2g3v2339470, Lj2g3v2459310, Lj2g3v2661780, Lj2g3v2704420, Lj2g3v2726510, Lj2g3v2747680, Lj2g3v2794420, Lj2g3v2794440, Lj2g3v2794500, Lj2g3v2831890, Lj2g3v2843390, Lj2g3v2843500, Lj2g3v2843540, Lj2g3v2843690, Lj2g3v2889670, Lj2g3v2899870, Lj2g3v2899950,
Lj2g3v2899960, Lj2g3v2904790, Lj2g3v2904830, Lj2g3v2904940, Lj2g3v2937470, Lj2g3v2986060, Lj2g3v2986070, Lj2g3v3007470, Lj2g3v3058550, Lj2g3v3069810, Lj2g3v3073980, Lj2g3v3088590, Lj2g3v3101760, Lj2g3v3109800, Lj2g3v3109810, Lj2g3v3121060, Lj2g3v3125230, Lj2g3v3164020, Lj2g3v3164110, Lj2g3v3188450, Lj2g3v3224100, Lj2g3v3224410, Lj2g3v3224510, Lj2g3v3224520, Lj2g3v3234610,
Lj2g3v3234620, Lj2g3v3260080, Lj2g3v3319250, Lj2g3v3320720, Lj2g3v3320730, Lj2g3v3338940, Lj2g3v3338990, Lj2g3v3339340, Lj2g3v3339510, Lj2g3v3361930, Lj3g3v0002100, Lj3g3v0002190, Lj3g3v0064480, Lj3g3v0139460, Lj3g3v0139480, Lj3g3v0139510, Lj3g3v0139630, Lj3g3v0190820, Lj3g3v0200880, Lj3g3v0201940, Lj3g3v0235150, Lj3g3v0235160, Lj3g3v0259420, Lj3g3v0273590, Lj3g3v0290370,
Lj3g3v0303780, Lj3g3v0323190, Lj3g3v0324640, Lj3g3v0339230, Lj3g3v0370460, Lj3g3v0381630, Lj3g3v0394900, Lj3g3v0420560, Lj3g3v0428510, Lj3g3v0428520, Lj3g3v0428960, Lj3g3v0429150, Lj3g3v0429160, Lj3g3v0429170, Lj3g3v0429310, Lj3g3v0429360, Lj3g3v0429370, Lj3g3v0439780, Lj3g3v0461020, Lj3g3v0461680, Lj3g3v0461700, Lj3g3v0461970, Lj3g3v0462240, Lj3g3v0463490, Lj3g3v0564930,
Lj3g3v0564950, Lj3g3v0592200, Lj3g3v0612680, Lj3g3v0618050, Lj3g3v0618060, Lj3g3v0618070, Lj3g3v0618170, Lj3g3v0618180, Lj3g3v0618190, Lj3g3v0640360, Lj3g3v0642610.3, Lj3g3v0681680, Lj3g3v0681750, Lj3g3v0718610, Lj3g3v0719980, Lj3g3v0730030, Lj3g3v0730040, Lj3g3v0730310, Lj3g3v0744600, Lj3g3v0755430, Lj3g3v0765890, Lj3g3v0766050, Lj3g3v0797520, Lj3g3v0807590, Lj3g3v0821070,
Lj3g3v0821110, Lj3g3v0824630, Lj3g3v0824710, Lj3g3v0824860, Lj3g3v0825040, Lj3g3v0825050, Lj3g3v0826140, Lj3g3v0838380, Lj3g3v0850570, Lj3g3v0935510, Lj3g3v0948390, Lj3g3v0948450, Lj3g3v0948690, Lj3g3v0950240, Lj3g3v0965910, Lj3g3v0965920, Lj3g3v0966700, Lj3g3v1011170, Lj3g3v1013320, Lj3g3v1015430, Lj3g3v1015540, Lj3g3v1038840, Lj3g3v1048960, Lj3g3v1059110, Lj3g3v1063710,
Lj3g3v1124740, Lj3g3v1124760, Lj3g3v1145830, Lj3g3v1170210, Lj3g3v1182430, Lj3g3v1237660, Lj3g3v1294550, Lj3g3v1309550, Lj3g3v1325960, Lj3g3v1335970, Lj3g3v1340380, Lj3g3v1393570, Lj3g3v1393700, Lj3g3v1393700.3, Lj3g3v1404190, Lj3g3v1421790, Lj3g3v1421800, Lj3g3v1421810, Lj3g3v1421840, Lj3g3v1439170, Lj3g3v1474600, Lj3g3v1581460, Lj3g3v1591680, Lj3g3v1670380, Lj3g3v1680450,
Lj3g3v1680460, Lj3g3v1739290, Lj3g3v1834250, Lj3g3v1855670, Lj3g3v1906580, Lj3g3v1931890, Lj3g3v1953440, Lj3g3v1959040, Lj3g3v1983600, Lj3g3v2004940, Lj3g3v2004950, Lj3g3v2027380, Lj3g3v2027450, Lj3g3v2038860, Lj3g3v2039910, Lj3g3v2095940, Lj3g3v2097080, Lj3g3v2168420, Lj3g3v2210420, Lj3g3v2210430, Lj3g3v2235770, Lj3g3v2236910, Lj3g3v2247150, Lj3g3v2283450, Lj3g3v2310040,
Lj3g3v2312070, Lj3g3v2314130, Lj3g3v2320710, Lj3g3v2330820, Lj3g3v2385420, Lj3g3v2388630, Lj3g3v2402900, Lj3g3v2414300, Lj3g3v2441900, Lj3g3v2442000, Lj3g3v2443320, Lj3g3v2505200, Lj3g3v2575570, Lj3g3v2575870, Lj3g3v2575940, Lj3g3v2576140, Lj3g3v2576350, Lj3g3v2576480, Lj3g3v2576680, Lj3g3v2656770, Lj3g3v2693500, Lj3g3v2723810, Lj3g3v2735000, Lj3g3v2768200, Lj3g3v2809090,
Lj3g3v2809220, Lj3g3v2809790, Lj3g3v2809860, Lj3g3v2825330, Lj3g3v2838540, Lj3g3v2873550, Lj3g3v2873670, Lj3g3v2887070, Lj3g3v2888260, Lj3g3v2888630, Lj3g3v2903000, Lj3g3v2995900, Lj3g3v3033150, Lj3g3v3033160, Lj3g3v3056790, Lj3g3v3082370, Lj3g3v3085610, Lj3g3v3085620, Lj3g3v3085630, Lj3g3v3085680, Lj3g3v3085720, Lj3g3v3085990, Lj3g3v3165190, Lj3g3v3176260, Lj3g3v3188380,
Lj3g3v3188570, Lj3g3v3236530, Lj3g3v3244190, Lj3g3v3247350, Lj3g3v3349690, Lj3g3v3362010, Lj3g3v3363350, Lj3g3v3364590, Lj3g3v3386630, Lj3g3v3386640, Lj3g3v3408020, Lj3g3v3500080, Lj3g3v3500180, Lj3g3v3513510, Lj3g3v3513720, Lj3g3v3523870, Lj3g3v3541690, Lj3g3v3541710, Lj3g3v3599500, Lj3g3v3613650, Lj3g3v3613660, Lj3g3v3617730, Lj3g3v3627860, Lj3g3v3639070, Lj3g3v3639190,
Lj3g3v3639950, Lj3g3v3640110, Lj3g3v3650370, Lj3g3v3724400, Lj3g3v3747740, Lj3g3v3747860, Lj3g3v3752330, Lj3g3v3754380, Lj3g3v3765470, Lj3g3v3776580, Lj4g3v0016480, Lj4g3v0070880, Lj4g3v0072190, Lj4g3v0073720, Lj4g3v0119570, Lj4g3v0119980, Lj4g3v0131490, Lj4g3v0153850, Lj4g3v0153960, Lj4g3v0165040, Lj4g3v0166340, Lj4g3v0166370, Lj4g3v0178660, Lj4g3v0200140, Lj4g3v0254260,
Lj4g3v0254270, Lj4g3v0286090, Lj4g3v0286100, Lj4g3v0287310, Lj4g3v0298390, Lj4g3v0336210, Lj4g3v0338070, Lj4g3v0338080, Lj4g3v0338090, Lj4g3v0338100, Lj4g3v0385900, Lj4g3v0409500, Lj4g3v0445500, Lj4g3v0445550, Lj4g3v0448920, Lj4g3v0448940, Lj4g3v0450040, Lj4g3v0451090, Lj4g3v0451160, Lj4g3v0451320, Lj4g3v0462510, Lj4g3v0473410, Lj4g3v0483980, Lj4g3v0484820, Lj4g3v0496540,
Lj4g3v0510200, Lj4g3v0510300, Lj4g3v0575450, Lj4g3v0575610, Lj4g3v0619990, Lj4g3v0643870, Lj4g3v0654340, Lj4g3v0654360, Lj4g3v0654410, Lj4g3v0654460, Lj4g3v0666950, Lj4g3v0667980, Lj4g3v0668040, Lj4g3v0668360, Lj4g3v0683960, Lj4g3v0683970, Lj4g3v0685360, Lj4g3v0744880, Lj4g3v0783210, Lj4g3v0816890, Lj4g3v0832030, Lj4g3v0855360, Lj4g3v0878880, Lj4g3v0911400, Lj4g3v0914500,
Lj4g3v0934550, Lj4g3v0962170, Lj4g3v0962220, Lj4g3v0998980, Lj4g3v1062140, Lj4g3v1062290, Lj4g3v1107700, Lj4g3v1151770, Lj4g3v1153090, Lj4g3v1200900, Lj4g3v1212390, Lj4g3v1287390, Lj4g3v1303720, Lj4g3v1316130, Lj4g3v1329800, Lj4g3v1333620, Lj4g3v1333650, Lj4g3v1335290, Lj4g3v1345670, Lj4g3v1345700, Lj4g3v1388320, Lj4g3v1388840, Lj4g3v1410010, Lj4g3v1414240, Lj4g3v1438600,
Lj4g3v1440870, Lj4g3v1476180, Lj4g3v1499370, Lj4g3v1500420, Lj4g3v1535200, Lj4g3v1559440, Lj4g3v1561670, Lj4g3v1582810, Lj4g3v1586930, Lj4g3v1597180, Lj4g3v1600420, Lj4g3v1604460, Lj4g3v1614730, Lj4g3v1614760, Lj4g3v1635310, Lj4g3v1658730, Lj4g3v1683130, Lj4g3v1685400, Lj4g3v1736150, Lj4g3v1736170, Lj4g3v1785980, Lj4g3v1787020, Lj4g3v1801280, Lj4g3v1876790, Lj4g3v1876890,
Lj4g3v1881070, Lj4g3v1881560, Lj4g3v1881570, Lj4g3v1881660, Lj4g3v1896050, Lj4g3v1932020, Lj4g3v1972030, Lj4g3v1983210, Lj4g3v1983590, Lj4g3v1983620, Lj4g3v2020560, Lj4g3v2023830, Lj4g3v2023860, Lj4g3v2081410, Lj4g3v2121650, Lj4g3v2122830, Lj4g3v2139970, Lj4g3v2140060, Lj4g3v2172760, Lj4g3v2172770, Lj4g3v2203610, Lj4g3v2215160, Lj4g3v2215310, Lj4g3v2215520, Lj4g3v2253550,
Lj4g3v2264000, Lj4g3v2265150, Lj4g3v2265160, Lj4g3v2265170, Lj4g3v2267320, Lj4g3v2267530, Lj4g3v2267540, Lj4g3v2267590, Lj4g3v2284980, Lj4g3v2290260, Lj4g3v2290270, Lj4g3v2290320, Lj4g3v2311340, Lj4g3v2311350, Lj4g3v2313650, Lj4g3v2314740, Lj4g3v2325820, Lj4g3v2348010, Lj4g3v2363080, Lj4g3v2369420, Lj4g3v2371670, Lj4g3v2375050, Lj4g3v2376180, Lj4g3v2376190, Lj4g3v2376290,
Lj4g3v2400660, Lj4g3v2400800, Lj4g3v2400810, Lj4g3v2403190, Lj4g3v2403220, Lj4g3v2409510, Lj4g3v2412540, Lj4g3v2468360, Lj4g3v2478480, Lj4g3v2501620, Lj4g3v2511770, Lj4g3v2513900, Lj4g3v2524940, Lj4g3v2524950, Lj4g3v2578270, Lj4g3v2603650, Lj4g3v2603730, Lj4g3v2618240, Lj4g3v2618530, Lj4g3v2618540, Lj4g3v2644170, Lj4g3v2655220, Lj4g3v2690700, Lj4g3v2704630, Lj4g3v2715920,
Lj4g3v2717090, Lj4g3v2728230, Lj4g3v2743010, Lj4g3v2754190, Lj4g3v2785690, Lj4g3v2785710, Lj4g3v2789210, Lj4g3v2825510, Lj4g3v2846270, Lj4g3v2951120, Lj4g3v2951260, Lj4g3v3001260, Lj4g3v3002750, Lj4g3v3004050, Lj4g3v3014670, Lj4g3v3015090, Lj4g3v3015190, Lj4g3v3019470, Lj4g3v3044950, Lj4g3v3071580, Lj4g3v3071660, Lj4g3v3081690, Lj4g3v3093910, Lj4g3v3112970, Lj4g3v3113150,
Lj4g3v3113280, Lj4g3v3113290, Lj4g3v3113480, Lj4g3v3114280, Lj5g3v0067740, Lj5g3v0080890, Lj5g3v0083000, Lj5g3v0085110, Lj5g3v0085130, Lj5g3v0087260, Lj5g3v0087390, Lj5g3v0104700, Lj5g3v0104720, Lj5g3v0106080, Lj5g3v0108460, Lj5g3v0175570, Lj5g3v0238160.2, Lj5g3v0255810, Lj5g3v0278010, Lj5g3v0278020, Lj5g3v0278030, Lj5g3v0296140, Lj5g3v0308660, Lj5g3v0308800, Lj5g3v0308870,
Lj5g3v0309060, Lj5g3v0309080, Lj5g3v0310330, Lj5g3v0311350, Lj5g3v0322420, Lj5g3v0323470, Lj5g3v0380110, Lj5g3v0405030, Lj5g3v0408250, Lj5g3v0433760, Lj5g3v0445880, Lj5g3v0508190, Lj5g3v0510710, Lj5g3v0510810, Lj5g3v0510970, Lj5g3v0511020, Lj5g3v0521140, Lj5g3v0525270, Lj5g3v0526460, Lj5g3v0527630, Lj5g3v0529210, Lj5g3v0553280, Lj5g3v0612090, Lj5g3v0614780, Lj5g3v0614880,
Lj5g3v0614990, Lj5g3v0615770, Lj5g3v0615830, Lj5g3v0616160, Lj5g3v0616170, Lj5g3v0626510, Lj5g3v0626890, Lj5g3v0659340, Lj5g3v0659440, Lj5g3v0702310, Lj5g3v0710980, Lj5g3v0711010, Lj5g3v0780610, Lj5g3v0805150, Lj5g3v0875650, Lj5g3v0878190, Lj5g3v0879440, Lj5g3v0889470, Lj5g3v0889480, Lj5g3v0931330, Lj5g3v0942010, Lj5g3v0962360, Lj5g3v0962370, Lj5g3v0975470, Lj5g3v0975490,
Lj5g3v1015390, Lj5g3v1037120, Lj5g3v1062390, Lj5g3v1117200, Lj5g3v1117210, Lj5g3v1133030, Lj5g3v1176780, Lj5g3v1188060, Lj5g3v1203340, Lj5g3v1207790, Lj5g3v1207800, Lj5g3v1208120, Lj5g3v1236780, Lj5g3v1261910, Lj5g3v1261920, Lj5g3v1303530, Lj5g3v1314590, Lj5g3v1412740, Lj5g3v1412750, Lj5g3v1427900, Lj5g3v1428970, Lj5g3v1451080, Lj5g3v1452260, Lj5g3v1483530, Lj5g3v1497850,
Lj5g3v1498190, Lj5g3v1499400, Lj5g3v1514660, Lj5g3v1531140, Lj5g3v1531150, Lj5g3v1531180, Lj5g3v1548790, Lj5g3v1548800, Lj5g3v1598310, Lj5g3v1598430, Lj5g3v1602390, Lj5g3v1627960, Lj5g3v1628990, Lj5g3v1667280, Lj5g3v1695660, Lj5g3v1696740, Lj5g3v1696810, Lj5g3v1701520, Lj5g3v1748170, Lj5g3v1772520, Lj5g3v1776040, Lj5g3v1796950, Lj5g3v1816240, Lj5g3v1853180, Lj5g3v1869780,
Lj5g3v1869790, Lj5g3v1870820, Lj5g3v1872990, Lj5g3v1873000, Lj5g3v1873010, Lj5g3v1873020, Lj5g3v1900620, Lj5g3v1900630, Lj5g3v1925220, Lj5g3v1927390, Lj5g3v1949520, Lj5g3v1949680, Lj5g3v1953020, Lj5g3v2012400, Lj5g3v2027340, Lj5g3v2045470, Lj5g3v2045690, Lj5g3v2059610, Lj5g3v2060710, Lj5g3v2062030, Lj5g3v2063140, Lj5g3v2112140, Lj5g3v2112230, Lj5g3v2133680, Lj5g3v2166020,
Lj5g3v2179710, Lj5g3v2182520, Lj5g3v2183640, Lj5g3v2183860, Lj5g3v2220310, Lj5g3v2240770, Lj5g3v2240780, Lj5g3v2242480, Lj5g3v2245910, Lj5g3v2246100, Lj5g3v2258210, Lj5g3v2258370, Lj5g3v2258380, Lj5g3v2258500, Lj5g3v2259670, Lj5g3v2263940, Lj5g3v2266290, Lj5g3v2288610, Lj5g3v2292560, Lj5g3v2297750, Lj5g3v2298170, Lj5g3v2300350, Lj5g3v2300370, Lj6g3v0000140, Lj6g3v0000150,
Lj6g3v0003470, Lj6g3v0025630, Lj6g3v0041370, Lj6g3v0108690, Lj6g3v0143880, Lj6g3v0157220, Lj6g3v0258730, Lj6g3v0292010, Lj6g3v0292020, Lj6g3v0315090, Lj6g3v0328460, Lj6g3v0340630, Lj6g3v0365870, Lj6g3v0388020, Lj6g3v0390150, Lj6g3v0437290, Lj6g3v0437300, Lj6g3v0468290, Lj6g3v0468400, Lj6g3v0469780, Lj6g3v0470910, Lj6g3v0483970, Lj6g3v0484060, Lj6g3v0521580, Lj6g3v0523870,
Lj6g3v0528410, Lj6g3v0528420, Lj6g3v0586980, Lj6g3v0607260, Lj6g3v0635240, Lj6g3v0635250, Lj6g3v0668960, Lj6g3v0751050, Lj6g3v0755390, Lj6g3v0773850, Lj6g3v0773860, Lj6g3v0777220, Lj6g3v0815600, Lj6g3v0815610, Lj6g3v0815780, Lj6g3v0841450, Lj6g3v0898730, Lj6g3v0919940, Lj6g3v0934820, Lj6g3v0938100, Lj6g3v1018250, Lj6g3v1050190, Lj6g3v1065780, Lj6g3v1078000, Lj6g3v1078050,
Lj6g3v1078260, Lj6g3v1078450, Lj6g3v1078510, Lj6g3v1089010, Lj6g3v1093310, Lj6g3v1094870, Lj6g3v1126330, Lj6g3v1126380, Lj6g3v1126390, Lj6g3v1164010, Lj6g3v1164020, Lj6g3v1175130, Lj6g3v1177230, Lj6g3v1187440, Lj6g3v1211830, Lj6g3v1303020, Lj6g3v1315110, Lj6g3v1318420, Lj6g3v1319750, Lj6g3v1333110, Lj6g3v1356500, Lj6g3v1382280, Lj6g3v1382420, Lj6g3v1382430, Lj6g3v1422210,
Lj6g3v1513780, Lj6g3v1586640, Lj6g3v1600830, Lj6g3v1603970, Lj6g3v1629870, Lj6g3v1675400, Lj6g3v1692380, Lj6g3v1692390, Lj6g3v1692830, Lj6g3v1693230, Lj6g3v1693750, Lj6g3v1693900, Lj6g3v1705040, Lj6g3v1753250, Lj6g3v1786810, Lj6g3v1876730, Lj6g3v1878780, Lj6g3v1878790, Lj6g3v1878800, Lj6g3v1880200, Lj6g3v1886590, Lj6g3v1900260, Lj6g3v1900320, Lj6g3v1915670, Lj6g3v1915690,
Lj6g3v1918250, Lj6g3v1918270, Lj6g3v1931570, Lj6g3v1946320, Lj6g3v1968140, Lj6g3v1984500, Lj6g3v1995750, Lj6g3v1995800, Lj6g3v2006110, Lj6g3v2006300, Lj6g3v2006630, Lj6g3v2006680, Lj6g3v2007160, Lj6g3v2019760, Lj6g3v2019770, Lj6g3v2043120, Lj6g3v2078200, Lj6g3v2082550, Lj6g3v2145430, Lj6g3v2168640, Lj6g3v2171810, Lj6g3v2171840, Lj6g3v2192300, Lj6g3v2193400, Lj6g3v2218270,
Lj6g3v2218280, Lj6g3v2218790, Lj6g3v2218800, Lj6g3v2218810, Lj6g3v2255720, Lj6g3v2255750, Lj6g3v2256770, Lj6g3v2274980, Ljchlorog3v0000020, Ljchlorog3v0000590, Ljchlorog3v0000600
